A KEGG organism pathway
Organism: Cupriavidus gilardii (Prokaryotes > Bacteria > Betaproteobacteria > Cupriavidus)
Genes are placed on KEGG's reference pathway by orthology. The organism may not use every step.

[Interactions and regulation (reference wiring, genes placed by orthology)]
- ampC inhibits beta-Lactam antibiotics.
- beta-Lactam antibiotics inhibits mrcA, mrdA, ftsI and the complex of acrB/CR3_4234 [acrB] + acrA + tolC/oprM.

[Genes]
- nagZ (CR3_1845): beta-hexosaminidase [K01207; EC 3.2.1.52]
- ampC (CR3_4078): beta-lactamase class C [K01467; EC 3.5.2.6]
- acrA (CR3_0530): cation/multidrug efflux system, mebrane-fusion component [K03585]
- acrA (CR3_2890): cation/multidrug efflux system, mebrane-fusion component [K03585]
- CR3_4234: hydrophobe/amphiphile efflux-1 protein [K18138]
- acrB (CR3_2891): Cation/multidrug efflux pump [K18138]
- tolC (CR3_4199): RND transporter [K18139]
- oprM (CR3_2892): outer membrane protein, multidrug efflux system [K18139]
- tolC (CR3_0526): type I secretion outer membrane efflux protein (TolC-like) [K12340]
- mrcA (CR3_2546): penicillin-binding protein 1A [K05366; EC 2.4.99.28, 3.4.16.4]
- mrdA (CR3_0023): penicillin-binding protein 2 [K05515; EC 3.4.16.4]
- ftsI (CR3_2414): division-specific transpeptidase, penicillin-binding protein 3 [K03587; EC 3.4.16.4]

Name of this pathway: beta-Lactam resistance - Cupriavidus gilardii
KEGG pathway cgd01501
Class: Human Diseases > Drug resistance: antimicrobial

The beta-lactam antibiotics are the most widely used group of antibiotics, which exert their effect by interfering with the structural crosslinking of peptidoglycans in bacterial cell walls. Over the past decades, a rapid increase in the number of beta-lactam-resistant clinical isolates is observed. Bacterial resistance to beta-lactam antibiotics can be achieved by any of the following strategies: producing inactivating enzymes called beta-lactamases, altering the beta-lactam targets of penicillin-binding proteins (PBPs), reducing transport of beta-lactams into the periplasmic space via changes in porins, and using the mechanisms for exclusion of beta-lactams by way of efflux pumps. Resistance may result from intrinsic properties of organisms, through gene mutations, and through plasmid- and transposon-specified genes.
